Organism: Marchantia polymorpha
Source: MapMan bin assignment (PLAZA 5.0)

Genes assigned to this bin (1):
- Mapoly0047s0028

MapMan bin: Amino acid metabolism > degradation > branched-chain amino acid > branched-chain alpha-keto acid dehydrogenase complex > dihydrolipoamide dehydrogenase component E3
Identifier: 4.2.7.2.3
Parent bin: Amino acid metabolism > degradation > branched-chain amino acid > branched-chain alpha-keto acid dehydrogenase complex
